EMBL GEMs Hoyosella subflava DQS3 9A1: Polyprenyl Metabolism
Organism: Hoyosella subflava DQS3 9A1
4 reactions and 1 gene.
The model file names no subsystems; reactions are grouped by the subsystem or pathway that their identifiers have in BiGG, VMH, KEGG or MetaCyc, so a group may be only a fragment of its pathway.

reaction | equation | compartment | EC | gene rule | PMID
DCPDPS | Farnesyl diphosphate + 7 Isopentenyl diphosphate => 7 Diphosphate + (E,E,E,E,E,E,E,Z,Z) Decaprenyl diphosphate | cytosol | - | - | -
UDPDPS2 | Isopentenyl diphosphate + (E,E,E,E,E,E,E,Z,Z) Decaprenyl diphosphate => Diphosphate + Undecaprenyl diphosphate | cytosol | - | WP_049793668.1 | -
Decaprenyl synthase | Farnesyl diphosphate + 7 Isopentenyl diphosphate => 7 Diphosphate + All trans Decaprenyl diphosphate | cytosol | 2.5.1.91 | - | -
Undecaprenyl-diphosphate synthase | Isopentenyl diphosphate + All trans Decaprenyl diphosphate => Diphosphate + Undecaprenyl diphosphate | cytosol | - | WP_049793668.1 | -